Pavir.8NG054000 targets
Panicum virgatum, PlantRegMap

Method: promoter motif matches that lie in conserved elements or pass the FunTFBS conservation filter

Targets with a functional binding site (FunTFBS) (24):
Pavir.6KG250200, Pavir.1KG468900, Pavir.6NG358500, Pavir.5KG257900, Pavir.5KG358000, Pavir.3KG277600, Pavir.3NG226500, Pavir.5NG315500, Pavir.1KG539300, Pavir.3NG226600, Pavir.2NG018100, Pavir.J060100, Pavir.1NG562700, Pavir.7KG385500, Pavir.4NG060500, Pavir.J371200, Pavir.8NG275100, Pavir.4KG099200, Pavir.7KG020900, Pavir.3KG465600, Pavir.9KG418800, Pavir.9KG151900, Pavir.9KG354300, Pavir.2NG451900

Targets with a motif in a conserved element (88):
Pavir.2KG382900, Pavir.J074500, Pavir.4NG277400, Pavir.5NG525000, Pavir.9KG160000, Pavir.5KG475500, Pavir.3KG327900, Pavir.1NG135000, Pavir.7NG237200, Pavir.3KG142500, Pavir.9NG446900, Pavir.2KG362200, Pavir.5NG363600, Pavir.6NG140100, Pavir.1KG040000, Pavir.9NG186800, Pavir.1NG186300, Pavir.5NG054000, Pavir.1KG346200, Pavir.5NG530400, Pavir.3KG333800, Pavir.2KG153900, Pavir.6NG314700, Pavir.1NG454500, Pavir.5KG467800,
Pavir.3KG196500, Pavir.5KG212700, Pavir.2KG033100, Pavir.9NG374500, Pavir.2KG232000, Pavir.9NG170200, Pavir.7NG383800, Pavir.6KG366600, Pavir.J701200, Pavir.9KG307100, Pavir.5KG113100, Pavir.1KG268500, Pavir.6NG028700, Pavir.J304300, Pavir.6KG406100, Pavir.5NG200500, Pavir.4NG286800, Pavir.8KG015800, Pavir.6KG113500, Pavir.4NG215100, Pavir.7NG438100, Pavir.3KG145500, Pavir.9NG852300, Pavir.1KG472500, Pavir.1KG052300,
Pavir.9NG183700, Pavir.2KG425200, Pavir.3KG142400, Pavir.1KG398700, Pavir.9NG417300, Pavir.6NG057500, Pavir.4NG216800, Pavir.9NG384600, Pavir.J702000, Pavir.2NG460600, Pavir.5NG286900, Pavir.4NG316100, Pavir.9KG073400, Pavir.9NG493600, Pavir.9KG471000, Pavir.8NG142600, Pavir.9NG249900, Pavir.9KG322000, Pavir.7KG161200, Pavir.8KG104500, Pavir.J197500, Pavir.5NG200400, Pavir.1KG398600, Pavir.9KG654500, Pavir.7NG029100,
Pavir.J738200, Pavir.1KG035000, Pavir.9NG119800, Pavir.3KG440600, Pavir.5KG163700, Pavir.4KG403100, Pavir.1NG038300, Pavir.1KG391900, Pavir.1KG052400, Pavir.8KG294000, Pavir.5NG373600, Pavir.2KG081300, Pavir.4NG329200
